AGORA2 Paenibacillus alvei DSM 29: genome-scale metabolic model of Paenibacillus alvei DSM 29 (version 2.01)
AGORA2 reconstructs the metabolism of human-associated microbes: drafts from KBase/ModelSEED refined with the DEMETER pipeline (Heinken et al. 2023, PMID 36658342).

The model has 1587 reactions, 1344 metabolites and 1388 genes. Metabolites by compartment: cytoplasm 1168, extracellular 176.
Reactions are grouped by the subsystem they have in other AGORA2 strains.

Subsystems (reactions, genes):
- Transport, extracellular: 200, 229
- Exchange/demand reaction: 191, 138
- Glycerophospholipid metabolism: 182, 46
- Fatty acid synthesis: 123, 73
- Nucleotide interconversion: 71, 54
- Cell wall biosynthesis: 64, 35
- Valine, leucine, and isoleucine metabolism: 38, 48
- Arginine and proline metabolism: 34, 50
- Glycolysis/gluconeogenesis: 32, 48
- Folate metabolism: 32, 31
- Methionine and cysteine metabolism: 29, 40
- Pyrimidine synthesis: 25, 19
- Pentose phosphate pathway: 23, 36
- Citric acid cycle: 21, 28
- Ubiquinone and other terpenoid-quinone biosynthesis: 20, 19
- Peptide metabolism: 18, 7
- Starch and sucrose metabolism: 18, 17
- NAD metabolism: 18, 27
- Histidine metabolism: 18, 25
- Pyrimidine catabolism: 18, 25
- Biotin metabolism: 17, 10
- Pyruvate metabolism: 17, 26
- Glycine, serine, alanine, and threonine metabolism: 16, 30
- Respiration: 16, 52
- Vitamin B12 metabolism: 15, 18
- Tryptophan metabolism: 14, 21
- Vitamin B2 metabolism: 14, 21
- Terpenoid backbone biosynthesis: 14, 10
- Phenylalanine metabolism: 14, 25
- Purine catabolism: 13, 15
- Aminosugar metabolism: 13, 27
- CoA synthesis: 12, 11
- Purine synthesis: 11, 12
- Alanine and aspartate metabolism: 11, 25
- Glutamate metabolism: 11, 17
- Propanoate metabolism: 10, 51
- Butanoate metabolism: 10, 12
- Heme synthesis: 10, 12
- Fructose and mannose metabolism: 10, 13
- Glyoxylate and dicarboxylate metabolism: 10, 11
- Inositol phosphate metabolism: 9, 9
- Lysine metabolism: 9, 11
- Fatty acid oxidation: 9, 10
- Thiamine metabolism: 9, 16
- Vitamin B6 metabolism: 8, 10
- Pentose and glucuronate interconversions: 8, 17
- Urea cycle: 8, 9
- Tyrosine metabolism: 7, 20
- Galactose metabolism: 7, 16
- Drug metabolism: 6, 8
- Sulfur metabolism: 6, 13
- Glutathione metabolism: 5, 11
- Unassigned: 5, 3
- Beta-alanine metabolism: 4, 7
- Nucleotide salvage pathway: 4, 4
- Cholesterol metabolism: 4, 6
- Plant polysaccharide degradation: 4, 8
- Benzoate degradation: 3, 3
- Aminobenzoate degradation: 3, 3
- Tetrahydrobiopterin metabolism: 3, 3
- Nitrogen metabolism: 3, 2
- Lipopolysaccharide biosynthesis: 3, 5
- ROS detoxification: 3, 9
- Oxidative phosphorylation: 2, 6
- Nucleotide sugar metabolism: 2, 7
- tRNA Charging: 2, 2
- Miscellaneous: 2, 3
- Squalene and cholesterol synthesis: 2, 2
- Methane metabolism: 2, 2
- Phosphonate and phosphinate metabolism: 1, 1
- Ascorbate and aldarate metabolism: 1, 4
- Taurine and hypotaurine metabolism: 1, 3
- O-glycan degradation: 1, 5
- Aminophosphonate metabolism: 1, 1
- Vitamin A metabolism: 1, 5
- Lipoate metabolism: 1, 2
- Carbon fixation in photosynthetic organisms: 1, 1
- Selenoamino acid metabolism: 1, 1
- Naphthalene degradation: 1, 1
- Bile acid synthesis: 1, 5
- Reactions with no subsystem: 1, 0

Biomass reaction biomass184: 0.0079397 10-Formyltetrahydrofolate + 0.0079397 2-Demethylmenaquinone 8 + 0.0079397 5-Methyltetrahydrofolate + 0.0079397 acyl carrier protein + 0.0018061 Peptidoglycan polymer (n subunits) + 0.0079397 Adenosylcobalamin + 0.0018061 Anteisoheptadecanoyllipoteichoic acid (n=24), linked, unsubstituted + 0.0018061 Anteisoheptadecanoyllipoteichoic acid (n=24), linked, N-acetyl-D-glucosamine + 0.0018061 Anteisoheptadecanoyllipoteichoic acid (n=24), linked, D-alanine substituted + 0.0018061 Anteisoheptadecanoyllipoteichoic acid (n=24), linked, glucose substituted + 0.26756 L-alanine + 0.0079397 S-Adenosyl-L-methionine + 0.1934 L-arginine + 0.14833 L-asparagine + 0.14833 L-aspartate + 41.2914 ATP + 0.0079397 calcium(2+) + 0.0079397 Chloride + 0.0085871 cardiolipin (tetraoctadecanoyl, n-C18:0) + 0.0085871 cardiolipin (14-methyl-hexadecanoyl, anteiso-C17) + 0.0085871 cardiolipin (15-methyl-hexadecanoyl, iso-C17) + 0.0079397 Coenzyme A + 0.0079397 Co2+ + 0.026124 CTP + 0.0079397 Cu2+ + 0.056954 L-cysteine + 0.01454 dATP + 0.012335 dCTP + 0.012335 dGTP + DNA replication + 0.01454 dTTP + 0.0079397 Flavin adenine dinucleotide oxidized + 0.0079397 Fe2+ + 0.0079397 Fe3+ + 0.26101 L-glutamine + 0.26101 L-glutamate + 0.40933 Glycine + 0.0018061 glycerol teichoic acid (n=45), linked, unsubstituted + 0.0018061 glycerol teichoic acid (n=45), linked, D-ala substituted + 0.0018061 glycerol teichoic acid (n=45), linked, glucose substituted + 0.0079397 Reduced glutathione + 0.042403 GTP + 41.257 proton + 0.081948 L-histidine + 0.0018061 Isoheptadecanoyllipoteichoic acid (n=24), linked, unsubstituted + 0.0018061 Isoheptadecanoyllipoteichoic acid (n=24), linked, N-acetyl-D-glucosamine + 0.0018061 Isoheptadecanoyllipoteichoic acid (n=24), linked, D-alanine substituted + 0.0018061 Isoheptadecanoyllipoteichoic acid (n=24), linked, glucose substituted + 0.27043 L-isoleucine + 0.0079397 potassium + 0.34746 L-leucine + 0.3237 L-lysine + 0.1135 L-methionine + 0.0079397 magnesium + 0.0079397 Mn2+ + 0.0079397 Menaquinone 8 + 0.0079397 Nicotinamide adenine dinucleotide + 0.0079397 Nicotinamide adenine dinucleotide phosphate + 0.0085871 phosphatidylethanolamine (dioctadecanoyl, n-C18:0) + 0.0085871 Phosphatidylethanolamine (14-methyl-hexadecanoyl, anteiso-C17) + 0.0085871 Phosphatidylethanolamine (15-methyl-hexadecanoyl, iso-C17) + 0.0085871 Phosphatidylglycerol (dioctadecanoyl, n-C18:0) + 0.0085871 Phosphatidylglycerol (14-methyl-hexadecanoyl, anteiso-C17) + 0.0085871 Phosphatidylglycerol (15-methyl-hexadecanoyl, iso-C17) + 0.17619 L-phenylalanine + 0.0079397 Protoheme + 0.16103 L-proline + Protein biosynthesis + 0.0079397 Putrescine + 0.0079397 Pyridoxal 5-phosphate + 0.0079397 Ubiquinone-8 + 0.0079397 Riboflavin + RNA transcription + 0.21675 L-serine + 0.0079397 Siroheme + 0.0079397 sulfate + 0.0079397 Spermidine + 0.0018061 Stearoyllipoteichoic acid (n=24), linked, unsubstituted + 0.0018061 Stearoyllipoteichoic acid (n=24), linked, N-acetyl-D-glucosamine + 0.0018061 Stearoyllipoteichoic acid (n=24), linked, D-alanine substituted + 0.0018061 Stearoyllipoteichoic acid (n=24), linked, glucose substituted + 0.0018061 minor teichoic acid (acetylgalactosamine glucose phosphate, n=30) + 0.0079397 5,6,7,8-Tetrahydrofolate + 0.0079397 Thiamine diphosphate + 0.18684 L-threonine + 0.054496 L-tryptophan + 0.11104 L-tyrosine + 0.0018061 Undecaprenyl diphosphate + 0.001806 UDP-D-glucuronate + 0.028225 UTP + 0.30772 L-valine + 0.0079397 Zinc => 0.0072242 Peptidoglycan polymer (n-1 subunits) + 41.257 ADP + 0.0079397 apoprotein + Produced biomass + 0.0079397 Cobinamide + 0.0079397 5,6-Dimethylbenzimidazole + 45.354 Water + 41.2491 hydrogenphosphate + 0.1849 Diphosphate